Folate biosynthesis in Eubacterium siraeum DSM 15702

Genome GCA_025150425.1 (Clostridia); 3 of 9 orthologous groups present.

- NIF3, GTP cyclohydrolase II (COG0327; EC 3.5.4.16): NQ549_00930 (UWP25429.1, 257 aa)
  GTP + H2O = 7,8-dihydroneopterin 3'-triphosphate + formate + H(+)
- FolC, Folylpolyglutamate synthase/Dihydrofolate synthase (COG0285; EC 6.3.2.12;EC 6.3.2.17): NQ549_11445 (UWP25122.1, 416 aa)
  7,8-dihydropteroate + L-glutamate + ATP = 7,8-dihydrofolate + ADP + phosphate + H(+); (6S)-5,6,7,8-tetrahydrofolyl-(gamma-L-Glu)(n) + L-glutamate + ATP = (6S)-5,6,7,8-tetrahydrofolyl-(gamma-L-Glu)(n+1) + ADP + phosphate + H(+)
- FolA, Dihydrofolate reductase (COG0262; EC 1.5.1.3): NQ549_03400 (UWP25905.1, 161 aa)
  (6S)-5,6,7,8-tetrahydrofolate + NADP(+) = 7,8-dihydrofolate + NADPH + H(+)
Not found in this genome: FolE (COG0302), FolE2 (COG1469), PhoA (COG1785), FolB (COG1539), FolK (COG0801), FolP (COG0294)
